thio-molybdenum cofactor biosynthesis

Organism: Zea mays CML228
Source: MaizeGDB_E2P2_CML228 E2P2 pathway table (computationally predicted pathway/genome database)

Reactions in order:
1. MoO2-molybdopterin cofactor + L-cysteine + a reduced two electron carrier => thio-molybdenum cofactor + L-alanine + H2O + an oxidized electron carrier (EC 2.8.1.9; RXN-8351)
   enzyme: molybdenum cofactor sulfurtransferase, encoded by Zm00022ab031650, Zm00022ab038050, Zm00022ab058960, Zm00022ab105630, Zm00022ab105650, Zm00022ab171200, Zm00022ab201040, Zm00022ab279100, Zm00022ab302970, Zm00022ab351180, Zm00022ab395140, Zm00022ab451630, Zm00022ab451640

Genes (13): Zm00022ab031650, Zm00022ab038050, Zm00022ab058960, Zm00022ab105630, Zm00022ab105650, Zm00022ab171200, Zm00022ab201040, Zm00022ab279100, Zm00022ab302970, Zm00022ab351180, Zm00022ab395140, Zm00022ab451630, Zm00022ab451640

Identifier: PWY-5963
Synonyms: molybdenum cofactor (sulfide) biosynthesis
Pathway class: Cofactor, Carrier, and Vitamin Biosynthesis
Linked pathways: MoO2-molybdopterin cofactor -> molybdenum cofactor biosynthesis
Evidence in the reference record: experimental
References: PMID 11553608

Summary (from the reference record of this pathway):
General Background The transition element molybdenum (Mo) has been long known as an essential micronutrient across the kingdoms of plants, animals, fungi and bacteria. However, molybdate itself is catalytically inactive and, with the exception of bacterial nitrogenase, needs to be activated through complexation by a special cofactor. This molybdenum cofactor (moco) consists of a unique tricyclic pterin compound (molybdopterin) containing a Mo-binding and -coordinating dithiolene group. Moco finally binds to diverse apoproteins and confers activity to the resulting holoproteins ubiquitously involved in essential redox reactions in the global C-, N-, and S-cycles [PMID 11848841] [PMID 16307306]. Although molybdenum enzymes are found in all organism kingdoms only four enzymes have been reported in plants so far [PMID 12147719]. However, the importance of those enzymes is highlighted by the fact that unavailability of Mo, hence failure to complement the apoproteins with moco is lethal for the organism. Moco enzymes in plants are subdivided into two classes, assimilatory nitrate reductase (NADH) [PMID 3393528] and sulfite oxidase [PMID 11598126] originating from the dioxo-form of moco and xanthine dehydrogenase [PMID 14726515] and aldehyde oxidase / indole-3-acetaldehyde oxidase / abscisic aldehyde oxidase [PMID 11050171] that require the addition of a terminal inorganic sulfur to the Mo center (sulfo-form of moco) for enzymatic activity. The chemical nature and biosynthesis of moco has been investigated in detail in bacteria, e.g. [PMID 7836363, 8514783, 8514782, 1587808, 14761975]. The group of R.R. Mendel (TU Braunschweig) has considerably contributed to the corresponding research in plants which results have been summarized in several excellent reviews [PMID 16669776, 16784786, 12147719, 16234918, 9421926]. About This Pathway Plant enzymes such as aldehyde oxidase (AO) and xanthine dehydrogenase (XDH) depend on the sulfo-form of molybdenum cofactor (moco). The so called maturation of moco involves the addition of sulfur to the Mo center catalyzed by the moco sulfurase (ABA3) [PMID 11553608, 15561708]. This enzyme again is a two-domain protein that generates an enzyme-bound persulfide intermediate (ABA3-NifS domain) whereas the C-terminal domain is probably involved in recognizing target enzymes and posttranslational activation of ABA3 [PMID 11553608]. However, whether the sulfuration of moco is carried out before or after the insertion into the apoenzyme remains to be investigated.
